Phosphatidylethanolamine biosynthesis in Kurthia sibirica

Class: Phospholipid metabolism. Proteins placed by automatic annotation (unreviewed entries).

Other members. Genes: DEX24_11245 (A0A2U3AJW7)
